# RNA biosynthesis > organelle machinery > RNA polymerase activities > plastid-encoded RNA polymerase (PEP) complex > essential co-factor components

Organism: Dioscorea dumetorum
Source: MapMan bin assignment (PLAZA 5.0)

RNA biosynthesis > organelle machinery > RNA polymerase activities > plastid-encoded RNA polymerase (PEP) complex > essential co-factor components > component PAP1/TAC3 (1):
DDU407G0414

RNA biosynthesis > organelle machinery > RNA polymerase activities > plastid-encoded RNA polymerase (PEP) complex > essential co-factor components > component PAP10/TrxZ (2):
- DDU314G0268
- DDU309G0004

RNA biosynthesis > organelle machinery > RNA polymerase activities > plastid-encoded RNA polymerase (PEP) complex > essential co-factor components > component PAP11/MURE (6):
DDU148G0003, DDU407G0026, DDU584G0012, DDU646G0003, DDU689G0410, DDU914G0232

RNA biosynthesis > organelle machinery > RNA polymerase activities > plastid-encoded RNA polymerase (PEP) complex > essential co-factor components > component FLN2 (3):
DDU411G0010, DDU413G0011, DDU886G0004

RNA biosynthesis > organelle machinery > RNA polymerase activities > plastid-encoded RNA polymerase (PEP) complex > essential co-factor components > component PAP2/TAC2 (1):
DDU049G0095

RNA biosynthesis > organelle machinery > RNA polymerase activities > plastid-encoded RNA polymerase (PEP) complex > essential co-factor components > component PAP3/TAC10 (2):
- DDU695G0012
- DDU879G0103

RNA biosynthesis > organelle machinery > RNA polymerase activities > plastid-encoded RNA polymerase (PEP) complex > essential co-factor components > component PAP4/FSD3 (2):
DDU550G0470, DDU869G0022

RNA biosynthesis > organelle machinery > RNA polymerase activities > plastid-encoded RNA polymerase (PEP) complex > essential co-factor components > component PAP5/TAC12 (2):
- DDU436G0023
- DDU693G0660

RNA biosynthesis > organelle machinery > RNA polymerase activities > plastid-encoded RNA polymerase (PEP) complex > essential co-factor components > component PAP6/FLN1 (1):
- DDU256G0721

RNA biosynthesis > organelle machinery > RNA polymerase activities > plastid-encoded RNA polymerase (PEP) complex > essential co-factor components > component PAP7/TAC14 (1):
DDU272G0404

RNA biosynthesis > organelle machinery > RNA polymerase activities > plastid-encoded RNA polymerase (PEP) complex > essential co-factor components > component PAP8/TAC6 (2):
DDU463G0002, DDU556G0959

RNA biosynthesis > organelle machinery > RNA polymerase activities > plastid-encoded RNA polymerase (PEP) complex > essential co-factor components > component PAP9/FSD2 (1):
- DDU612G0072

Identifier: 15.6.1.2.2
Parent bin: RNA biosynthesis > organelle machinery > RNA polymerase activities > plastid-encoded RNA polymerase (PEP) complex
Child terms with annotated genes: RNA biosynthesis > organelle machinery > RNA polymerase activities > plastid-encoded RNA polymerase (PEP) complex > essential co-factor components > component PAP1/TAC3 (1); RNA biosynthesis > organelle machinery > RNA polymerase activities > plastid-encoded RNA polymerase (PEP) complex > essential co-factor components > component PAP10/TrxZ (2); RNA biosynthesis > organelle machinery > RNA polymerase activities > plastid-encoded RNA polymerase (PEP) complex > essential co-factor components > component PAP11/MURE (6); RNA biosynthesis > organelle machinery > RNA polymerase activities > plastid-encoded RNA polymerase (PEP) complex > essential co-factor components > component FLN2 (3); RNA biosynthesis > organelle machinery > RNA polymerase activities > plastid-encoded RNA polymerase (PEP) complex > essential co-factor components > component PAP2/TAC2 (1); RNA biosynthesis > organelle machinery > RNA polymerase activities > plastid-encoded RNA polymerase (PEP) complex > essential co-factor components > component PAP3/TAC10 (2); RNA biosynthesis > organelle machinery > RNA polymerase activities > plastid-encoded RNA polymerase (PEP) complex > essential co-factor components > component PAP4/FSD3 (2); RNA biosynthesis > organelle machinery > RNA polymerase activities > plastid-encoded RNA polymerase (PEP) complex > essential co-factor components > component PAP5/TAC12 (2); RNA biosynthesis > organelle machinery > RNA polymerase activities > plastid-encoded RNA polymerase (PEP) complex > essential co-factor components > component PAP6/FLN1 (1); RNA biosynthesis > organelle machinery > RNA polymerase activities > plastid-encoded RNA polymerase (PEP) complex > essential co-factor components > component PAP7/TAC14 (1); RNA biosynthesis > organelle machinery > RNA polymerase activities > plastid-encoded RNA polymerase (PEP) complex > essential co-factor components > component PAP8/TAC6 (2); RNA biosynthesis > organelle machinery > RNA polymerase activities > plastid-encoded RNA polymerase (PEP) complex > essential co-factor components > component PAP9/FSD2 (1)
